Gut microbiome atlas model msp_1991: Benzoate degradation
Organism: unclassified Lachnospiraceae (metagenomic species pangenome msp_1991)
6 reactions.
The model file names no subsystems; reactions are grouped by the subsystem or pathway that their identifiers have in BiGG, VMH, KEGG or MetaCyc, so a group may be only a fragment of its pathway.

1. 4-hydroxybenzoate,NADH:oxygen oxidoreductase (3-hydroxylating), EC 1.14.13.2, 1.14.13.33
   NADPH + O2 + H+ + 4-Hydroxybenzoate → H2O + NADP + Protocatechuate  (cytosol)

2. Protocatechuate:oxygen 3,4-oxidoreductase (decyclizing), EC 1.13.11.3
   O2 + Protocatechuate → 2 H+ + 3-Carboxy-cis,cis-muconate  (cytosol)

3. 2-Carboxy-2,5-dihydro-5-oxofuran-2-acetate lyase (decyclizing), EC 5.5.1.2
   4-Carboxymuconolactone ⇌ H+ + 3-Carboxy-cis,cis-muconate  (cytosol)

4. 4-Carboxymuconolactone carboxy-lyase, EC 4.1.1.44
   H+ + 4-Carboxymuconolactone ⇌ CO2 + 3-oxoadipate-enol-lactone  (cytosol)

5. 4-Carboxymethylbut-3-en-4-olide enol-lactonohydrolase, EC 3.1.1.24
   H2O + 3-oxoadipate-enol-lactone → H+ + 3-Oxoadipate  (cytosol)

6. Succinyl-CoA:3-oxoadipate CoA-transferase, EC 2.8.3.6
   Succinyl-CoA + 3-Oxoadipate ⇌ Succinate + 3-Oxoadipyl-CoA  (cytosol)